Organism: Panicum virgatum
Source: PlantRegMap (part 11 of 13)

Genes with the motif in their promoter, continued:
Pavir.8NG271700, Pavir.8NG271800, Pavir.8NG272200, Pavir.8NG272500, Pavir.8NG273500, Pavir.8NG273600, Pavir.8NG273800, Pavir.8NG273900, Pavir.8NG274900, Pavir.8NG275100, Pavir.8NG275300, Pavir.8NG275900, Pavir.8NG276100, Pavir.8NG277300, Pavir.8NG277400, Pavir.8NG277800, Pavir.8NG278000, Pavir.8NG279100, Pavir.8NG279400, Pavir.8NG279700, Pavir.8NG280000, Pavir.8NG280100, Pavir.8NG280600, Pavir.8NG280800, Pavir.8NG281700,
Pavir.8NG281800, Pavir.8NG282000, Pavir.8NG283200, Pavir.8NG283500, Pavir.8NG283900, Pavir.8NG284500, Pavir.8NG285000, Pavir.8NG285400, Pavir.8NG285600, Pavir.8NG285800, Pavir.8NG286400, Pavir.8NG286900, Pavir.8NG288600, Pavir.8NG289700, Pavir.8NG293200, Pavir.8NG294500, Pavir.8NG294900, Pavir.8NG295900, Pavir.8NG296800, Pavir.8NG297200, Pavir.8NG297400, Pavir.8NG297600, Pavir.8NG298000, Pavir.8NG298300, Pavir.8NG300300,
Pavir.8NG300500, Pavir.8NG300700, Pavir.8NG303600, Pavir.8NG304700, Pavir.8NG304800, Pavir.8NG304900, Pavir.8NG307300, Pavir.8NG307800, Pavir.8NG308100, Pavir.8NG308200, Pavir.8NG308700, Pavir.8NG309000, Pavir.8NG309100, Pavir.8NG309200, Pavir.8NG309300, Pavir.8NG310000, Pavir.8NG310100, Pavir.8NG310900, Pavir.8NG311200, Pavir.8NG311400, Pavir.8NG313400, Pavir.8NG313700, Pavir.8NG313900, Pavir.8NG315300, Pavir.8NG315400,
Pavir.8NG315700, Pavir.8NG316500, Pavir.8NG316800, Pavir.8NG317600, Pavir.8NG318000, Pavir.8NG319200, Pavir.8NG319700, Pavir.8NG319900, Pavir.8NG320000, Pavir.8NG320200, Pavir.8NG320700, Pavir.8NG321900, Pavir.8NG322800, Pavir.8NG323200, Pavir.8NG324500, Pavir.8NG325400, Pavir.8NG326100, Pavir.8NG326200, Pavir.8NG326600, Pavir.8NG326700, Pavir.8NG326900, Pavir.8NG327000, Pavir.8NG327200, Pavir.8NG327400, Pavir.8NG329200,
Pavir.8NG330300, Pavir.8NG331100, Pavir.8NG331200, Pavir.8NG331900, Pavir.8NG332500, Pavir.8NG333400, Pavir.8NG333500, Pavir.8NG333600, Pavir.8NG335600, Pavir.8NG336000, Pavir.8NG336200, Pavir.8NG336300, Pavir.8NG336700, Pavir.8NG336800, Pavir.8NG337100, Pavir.8NG337600, Pavir.8NG337800, Pavir.8NG337900, Pavir.8NG338000, Pavir.8NG339000, Pavir.8NG339100, Pavir.8NG339200, Pavir.8NG339300, Pavir.8NG339400, Pavir.8NG339600,
Pavir.8NG339700, Pavir.8NG339800, Pavir.8NG339900, Pavir.8NG340800, Pavir.8NG341000, Pavir.8NG341100, Pavir.8NG341400, Pavir.8NG342000, Pavir.8NG342100, Pavir.8NG342400, Pavir.8NG342900, Pavir.8NG343200, Pavir.8NG343300, Pavir.8NG345500, Pavir.8NG346100, Pavir.8NG346600, Pavir.8NG348300, Pavir.8NG348800, Pavir.8NG348900, Pavir.8NG349200, Pavir.8NG349400, Pavir.8NG352400, Pavir.8NG352500, Pavir.8NG353000, Pavir.8NG353400,
Pavir.8NG353500, Pavir.8NG353600, Pavir.8NG354300, Pavir.8NG354600, Pavir.8NG355100, Pavir.8NG356400, Pavir.9KG000600, Pavir.9KG000800, Pavir.9KG001500, Pavir.9KG002000, Pavir.9KG002400, Pavir.9KG002700, Pavir.9KG003000, Pavir.9KG004500, Pavir.9KG004600, Pavir.9KG004800, Pavir.9KG005100, Pavir.9KG005200, Pavir.9KG006200, Pavir.9KG006700, Pavir.9KG007400, Pavir.9KG007900, Pavir.9KG008300, Pavir.9KG008500, Pavir.9KG008700,
Pavir.9KG008800, Pavir.9KG009100, Pavir.9KG009400, Pavir.9KG010200, Pavir.9KG010400, Pavir.9KG010500, Pavir.9KG011200, Pavir.9KG011300, Pavir.9KG011400, Pavir.9KG011800, Pavir.9KG012000, Pavir.9KG012200, Pavir.9KG013200, Pavir.9KG013500, Pavir.9KG013700, Pavir.9KG014700, Pavir.9KG015600, Pavir.9KG015700, Pavir.9KG016000, Pavir.9KG016200, Pavir.9KG016300, Pavir.9KG016700, Pavir.9KG017000, Pavir.9KG017200, Pavir.9KG017300,
Pavir.9KG017400, Pavir.9KG017600, Pavir.9KG018400, Pavir.9KG019000, Pavir.9KG019100, Pavir.9KG019200, Pavir.9KG019600, Pavir.9KG020000, Pavir.9KG020100, Pavir.9KG020200, Pavir.9KG020300, Pavir.9KG020600, Pavir.9KG020700, Pavir.9KG021700, Pavir.9KG022900, Pavir.9KG023700, Pavir.9KG024400, Pavir.9KG024800, Pavir.9KG025200, Pavir.9KG025500, Pavir.9KG026000, Pavir.9KG026200, Pavir.9KG026500, Pavir.9KG026600, Pavir.9KG026700,
Pavir.9KG026900, Pavir.9KG027800, Pavir.9KG027900, Pavir.9KG028000, Pavir.9KG028600, Pavir.9KG028800, Pavir.9KG029100, Pavir.9KG029700, Pavir.9KG030000, Pavir.9KG030300, Pavir.9KG031000, Pavir.9KG031300, Pavir.9KG032100, Pavir.9KG032500, Pavir.9KG033300, Pavir.9KG034100, Pavir.9KG034800, Pavir.9KG035000, Pavir.9KG036000, Pavir.9KG036200, Pavir.9KG036400, Pavir.9KG036500, Pavir.9KG036800, Pavir.9KG037400, Pavir.9KG038000,
Pavir.9KG038200, Pavir.9KG038300, Pavir.9KG038400, Pavir.9KG038600, Pavir.9KG038700, Pavir.9KG038800, Pavir.9KG039300, Pavir.9KG039500, Pavir.9KG039600, Pavir.9KG040400, Pavir.9KG040800, Pavir.9KG040900, Pavir.9KG041200, Pavir.9KG041400, Pavir.9KG041800, Pavir.9KG042400, Pavir.9KG042500, Pavir.9KG042700, Pavir.9KG043000, Pavir.9KG043500, Pavir.9KG043700, Pavir.9KG044700, Pavir.9KG046000, Pavir.9KG047700, Pavir.9KG047900,
Pavir.9KG048000, Pavir.9KG048700, Pavir.9KG048900, Pavir.9KG049100, Pavir.9KG049700, Pavir.9KG049800, Pavir.9KG050300, Pavir.9KG050700, Pavir.9KG050800, Pavir.9KG052400, Pavir.9KG053000, Pavir.9KG053200, Pavir.9KG054000, Pavir.9KG055600, Pavir.9KG056300, Pavir.9KG056400, Pavir.9KG057100, Pavir.9KG057400, Pavir.9KG058600, Pavir.9KG058700, Pavir.9KG059000, Pavir.9KG059500, Pavir.9KG059600, Pavir.9KG059900, Pavir.9KG061100,
Pavir.9KG061200, Pavir.9KG061300, Pavir.9KG061700, Pavir.9KG062500, Pavir.9KG064400, Pavir.9KG064600, Pavir.9KG065400, Pavir.9KG065600, Pavir.9KG065700, Pavir.9KG066300, Pavir.9KG066400, Pavir.9KG067100, Pavir.9KG067200, Pavir.9KG068100, Pavir.9KG068500, Pavir.9KG068900, Pavir.9KG069200, Pavir.9KG069400, Pavir.9KG070200, Pavir.9KG071400, Pavir.9KG071500, Pavir.9KG071800, Pavir.9KG072200, Pavir.9KG072400, Pavir.9KG072800,
Pavir.9KG073000, Pavir.9KG073100, Pavir.9KG073700, Pavir.9KG074200, Pavir.9KG074300, Pavir.9KG074400, Pavir.9KG074700, Pavir.9KG075000, Pavir.9KG075100, Pavir.9KG075600, Pavir.9KG075800, Pavir.9KG076000, Pavir.9KG076100, Pavir.9KG077000, Pavir.9KG077500, Pavir.9KG078100, Pavir.9KG078800, Pavir.9KG078900, Pavir.9KG079600, Pavir.9KG079700, Pavir.9KG080300, Pavir.9KG081400, Pavir.9KG081500, Pavir.9KG081900, Pavir.9KG082900,
Pavir.9KG083000, Pavir.9KG083400, Pavir.9KG083800, Pavir.9KG084100, Pavir.9KG084400, Pavir.9KG084600, Pavir.9KG085400, Pavir.9KG086600, Pavir.9KG086700, Pavir.9KG087100, Pavir.9KG087500, Pavir.9KG088100, Pavir.9KG088300, Pavir.9KG088900, Pavir.9KG089800, Pavir.9KG091100, Pavir.9KG091700, Pavir.9KG091900, Pavir.9KG092600, Pavir.9KG092900, Pavir.9KG093200, Pavir.9KG093400, Pavir.9KG093500, Pavir.9KG093800, Pavir.9KG094100,
Pavir.9KG094600, Pavir.9KG095000, Pavir.9KG095100, Pavir.9KG095900, Pavir.9KG096900, Pavir.9KG097300, Pavir.9KG098300, Pavir.9KG098700, Pavir.9KG099100, Pavir.9KG099500, Pavir.9KG100800, Pavir.9KG101900, Pavir.9KG103500, Pavir.9KG103700, Pavir.9KG103800, Pavir.9KG104200, Pavir.9KG104800, Pavir.9KG105800, Pavir.9KG106700, Pavir.9KG107400, Pavir.9KG107900, Pavir.9KG108200, Pavir.9KG108300, Pavir.9KG108400, Pavir.9KG108800,
Pavir.9KG108900, Pavir.9KG109200, Pavir.9KG109300, Pavir.9KG109400, Pavir.9KG110400, Pavir.9KG111700, Pavir.9KG112400, Pavir.9KG112500, Pavir.9KG113800, Pavir.9KG113900, Pavir.9KG114000, Pavir.9KG114400, Pavir.9KG114600, Pavir.9KG115100, Pavir.9KG115500, Pavir.9KG115600, Pavir.9KG115700, Pavir.9KG115800, Pavir.9KG115900, Pavir.9KG116000, Pavir.9KG116100, Pavir.9KG116300, Pavir.9KG116400, Pavir.9KG117200, Pavir.9KG117800,
Pavir.9KG117900, Pavir.9KG118000, Pavir.9KG118400, Pavir.9KG118700, Pavir.9KG119100, Pavir.9KG119200, Pavir.9KG119300, Pavir.9KG120500, Pavir.9KG121300, Pavir.9KG121400, Pavir.9KG121800, Pavir.9KG122500, Pavir.9KG122900, Pavir.9KG123000, Pavir.9KG123900, Pavir.9KG124100, Pavir.9KG124600, Pavir.9KG124700, Pavir.9KG125300, Pavir.9KG125900, Pavir.9KG126000, Pavir.9KG126700, Pavir.9KG126900, Pavir.9KG127200, Pavir.9KG127600,
Pavir.9KG128700, Pavir.9KG129000, Pavir.9KG129300, Pavir.9KG129500, Pavir.9KG130000, Pavir.9KG130200, Pavir.9KG130700, Pavir.9KG130800, Pavir.9KG131300, Pavir.9KG131800, Pavir.9KG132000, Pavir.9KG132300, Pavir.9KG132400, Pavir.9KG132900, Pavir.9KG134200, Pavir.9KG134800, Pavir.9KG135300, Pavir.9KG135700, Pavir.9KG136300, Pavir.9KG136400, Pavir.9KG136900, Pavir.9KG138300, Pavir.9KG138600, Pavir.9KG139300, Pavir.9KG139500,
Pavir.9KG139600, Pavir.9KG140200, Pavir.9KG140300, Pavir.9KG140800, Pavir.9KG141100, Pavir.9KG141300, Pavir.9KG142500, Pavir.9KG142700, Pavir.9KG143400, Pavir.9KG144000, Pavir.9KG144100, Pavir.9KG145100, Pavir.9KG145800, Pavir.9KG147800, Pavir.9KG148200, Pavir.9KG148400, Pavir.9KG148500, Pavir.9KG148900, Pavir.9KG149000, Pavir.9KG149200, Pavir.9KG149300, Pavir.9KG149500, Pavir.9KG149800, Pavir.9KG150300, Pavir.9KG151300,
Pavir.9KG151400, Pavir.9KG151800, Pavir.9KG152400, Pavir.9KG153300, Pavir.9KG154000, Pavir.9KG155100, Pavir.9KG155600, Pavir.9KG155900, Pavir.9KG156000, Pavir.9KG156900, Pavir.9KG157400, Pavir.9KG157900, Pavir.9KG158000, Pavir.9KG158200, Pavir.9KG158500, Pavir.9KG158900, Pavir.9KG159000, Pavir.9KG159200, Pavir.9KG159900, Pavir.9KG160000, Pavir.9KG160300, Pavir.9KG161500, Pavir.9KG161900, Pavir.9KG163000, Pavir.9KG163300,
Pavir.9KG163700, Pavir.9KG164200, Pavir.9KG164400, Pavir.9KG164500, Pavir.9KG165200, Pavir.9KG166000, Pavir.9KG168100, Pavir.9KG168500, Pavir.9KG168900, Pavir.9KG169100, Pavir.9KG170300, Pavir.9KG170700, Pavir.9KG171100, Pavir.9KG171300, Pavir.9KG172000, Pavir.9KG172200, Pavir.9KG172900, Pavir.9KG173100, Pavir.9KG173400, Pavir.9KG173700, Pavir.9KG174600, Pavir.9KG174800, Pavir.9KG175000, Pavir.9KG176200, Pavir.9KG176300,
Pavir.9KG176400, Pavir.9KG177300, Pavir.9KG177500, Pavir.9KG178300, Pavir.9KG178600, Pavir.9KG179900, Pavir.9KG181000, Pavir.9KG181100, Pavir.9KG181200, Pavir.9KG181300, Pavir.9KG181600, Pavir.9KG181700, Pavir.9KG182400, Pavir.9KG182700, Pavir.9KG183300, Pavir.9KG183600, Pavir.9KG183700, Pavir.9KG184200, Pavir.9KG184600, Pavir.9KG185200, Pavir.9KG185300, Pavir.9KG185400, Pavir.9KG187600, Pavir.9KG189300, Pavir.9KG189400,
Pavir.9KG189800, Pavir.9KG190700, Pavir.9KG191800, Pavir.9KG192000, Pavir.9KG192200, Pavir.9KG192300, Pavir.9KG192900, Pavir.9KG193000, Pavir.9KG193100, Pavir.9KG193400, Pavir.9KG193500, Pavir.9KG193800, Pavir.9KG194000, Pavir.9KG194200, Pavir.9KG194700, Pavir.9KG195000, Pavir.9KG195400, Pavir.9KG196300, Pavir.9KG196600, Pavir.9KG197200, Pavir.9KG197600, Pavir.9KG198000, Pavir.9KG198500, Pavir.9KG198600, Pavir.9KG198800,
Pavir.9KG198900, Pavir.9KG199400, Pavir.9KG199800, Pavir.9KG200500, Pavir.9KG200600, Pavir.9KG201200, Pavir.9KG201500, Pavir.9KG201800, Pavir.9KG201900, Pavir.9KG202700, Pavir.9KG203000, Pavir.9KG203300, Pavir.9KG203400, Pavir.9KG204500, Pavir.9KG205100, Pavir.9KG205600, Pavir.9KG205700, Pavir.9KG205800, Pavir.9KG206100, Pavir.9KG206200, Pavir.9KG206300, Pavir.9KG207100, Pavir.9KG207200, Pavir.9KG207500, Pavir.9KG208100,
Pavir.9KG208300, Pavir.9KG209400, Pavir.9KG209500, Pavir.9KG209700, Pavir.9KG209900, Pavir.9KG210700, Pavir.9KG211100, Pavir.9KG211400, Pavir.9KG212300, Pavir.9KG213300, Pavir.9KG213600, Pavir.9KG213700, Pavir.9KG213900, Pavir.9KG214300, Pavir.9KG214700, Pavir.9KG214800, Pavir.9KG214900, Pavir.9KG215000, Pavir.9KG215100, Pavir.9KG215200, Pavir.9KG215900, Pavir.9KG216000, Pavir.9KG216300, Pavir.9KG216800, Pavir.9KG216900,
Pavir.9KG217200, Pavir.9KG219200, Pavir.9KG220300, Pavir.9KG220600, Pavir.9KG220800, Pavir.9KG222100, Pavir.9KG222200, Pavir.9KG222300, Pavir.9KG222800, Pavir.9KG223700, Pavir.9KG225400, Pavir.9KG225800, Pavir.9KG225900, Pavir.9KG226000, Pavir.9KG226200, Pavir.9KG227000, Pavir.9KG227400, Pavir.9KG227500, Pavir.9KG227900, Pavir.9KG228700, Pavir.9KG228800, Pavir.9KG229300, Pavir.9KG229400, Pavir.9KG230400, Pavir.9KG230500,
Pavir.9KG230900, Pavir.9KG231100, Pavir.9KG231400, Pavir.9KG232300, Pavir.9KG233100, Pavir.9KG233600, Pavir.9KG233800, Pavir.9KG234000, Pavir.9KG234100, Pavir.9KG234600, Pavir.9KG235400, Pavir.9KG236000, Pavir.9KG236500, Pavir.9KG237300, Pavir.9KG237800, Pavir.9KG239200, Pavir.9KG239400, Pavir.9KG239800, Pavir.9KG240200, Pavir.9KG242600, Pavir.9KG242700, Pavir.9KG243600, Pavir.9KG243900, Pavir.9KG244300, Pavir.9KG244400,
Pavir.9KG244500, Pavir.9KG244600, Pavir.9KG244900, Pavir.9KG245100, Pavir.9KG245500, Pavir.9KG245900, Pavir.9KG246600, Pavir.9KG246700, Pavir.9KG246800, Pavir.9KG247700, Pavir.9KG248000, Pavir.9KG248500, Pavir.9KG249600, Pavir.9KG250200, Pavir.9KG251300, Pavir.9KG251400, Pavir.9KG251500, Pavir.9KG252000, Pavir.9KG252500, Pavir.9KG252600, Pavir.9KG252700, Pavir.9KG253200, Pavir.9KG253500, Pavir.9KG254000, Pavir.9KG254300,
Pavir.9KG254600, Pavir.9KG254800, Pavir.9KG258400, Pavir.9KG260000, Pavir.9KG260400, Pavir.9KG262100, Pavir.9KG262300, Pavir.9KG262700, Pavir.9KG263000, Pavir.9KG263600, Pavir.9KG263800, Pavir.9KG264000, Pavir.9KG264500, Pavir.9KG265100, Pavir.9KG266600, Pavir.9KG266800, Pavir.9KG267000, Pavir.9KG267100, Pavir.9KG267800, Pavir.9KG267900, Pavir.9KG268600, Pavir.9KG269400, Pavir.9KG271700, Pavir.9KG272500, Pavir.9KG272600,
Pavir.9KG272700, Pavir.9KG273700, Pavir.9KG273900, Pavir.9KG275000, Pavir.9KG275200, Pavir.9KG275500, Pavir.9KG276600, Pavir.9KG276800, Pavir.9KG276900, Pavir.9KG277000, Pavir.9KG277300, Pavir.9KG278400, Pavir.9KG278500, Pavir.9KG279500, Pavir.9KG279700, Pavir.9KG281100, Pavir.9KG281200, Pavir.9KG281300, Pavir.9KG281400, Pavir.9KG281700, Pavir.9KG281800, Pavir.9KG282100, Pavir.9KG282400, Pavir.9KG283400, Pavir.9KG284900,
Pavir.9KG285000, Pavir.9KG285900, Pavir.9KG286800, Pavir.9KG287600, Pavir.9KG287700, Pavir.9KG288700, Pavir.9KG288800, Pavir.9KG289800, Pavir.9KG291000, Pavir.9KG291100, Pavir.9KG291200, Pavir.9KG291300, Pavir.9KG291500, Pavir.9KG292400, Pavir.9KG292700, Pavir.9KG292900, Pavir.9KG293300, Pavir.9KG293600, Pavir.9KG293900, Pavir.9KG294300, Pavir.9KG295000, Pavir.9KG296500, Pavir.9KG296800, Pavir.9KG296900, Pavir.9KG297200,
Pavir.9KG299000, Pavir.9KG299900, Pavir.9KG300300, Pavir.9KG300700, Pavir.9KG300800, Pavir.9KG301700, Pavir.9KG302000, Pavir.9KG302100, Pavir.9KG302200, Pavir.9KG302500, Pavir.9KG302800, Pavir.9KG302900, Pavir.9KG303100, Pavir.9KG303200, Pavir.9KG303700, Pavir.9KG305100, Pavir.9KG305800, Pavir.9KG306100, Pavir.9KG307200, Pavir.9KG307600, Pavir.9KG307700, Pavir.9KG308000, Pavir.9KG308200, Pavir.9KG308600, Pavir.9KG309900,
Pavir.9KG310500, Pavir.9KG310800, Pavir.9KG311300, Pavir.9KG312000, Pavir.9KG312600, Pavir.9KG312900, Pavir.9KG313600, Pavir.9KG314000, Pavir.9KG314200, Pavir.9KG314800, Pavir.9KG314900, Pavir.9KG315000, Pavir.9KG315300, Pavir.9KG316100, Pavir.9KG316200, Pavir.9KG317200, Pavir.9KG317300, Pavir.9KG317900, Pavir.9KG318000, Pavir.9KG318100, Pavir.9KG318500, Pavir.9KG319600, Pavir.9KG320500, Pavir.9KG320700, Pavir.9KG322400,
Pavir.9KG322800, Pavir.9KG323300, Pavir.9KG323500, Pavir.9KG324000, Pavir.9KG326000, Pavir.9KG326800, Pavir.9KG327300, Pavir.9KG327800, Pavir.9KG330200, Pavir.9KG333000, Pavir.9KG333700, Pavir.9KG333800, Pavir.9KG334600, Pavir.9KG335100, Pavir.9KG335200, Pavir.9KG335800, Pavir.9KG336300, Pavir.9KG336500, Pavir.9KG337000, Pavir.9KG337200, Pavir.9KG337300, Pavir.9KG338700, Pavir.9KG339200, Pavir.9KG340000, Pavir.9KG341000,
Pavir.9KG341300, Pavir.9KG341400, Pavir.9KG341700, Pavir.9KG341900, Pavir.9KG342700, Pavir.9KG343000, Pavir.9KG344000, Pavir.9KG344900, Pavir.9KG345000, Pavir.9KG345500, Pavir.9KG346000, Pavir.9KG347900, Pavir.9KG348200, Pavir.9KG348800, Pavir.9KG348900, Pavir.9KG349100, Pavir.9KG349600, Pavir.9KG349700, Pavir.9KG350000, Pavir.9KG350700, Pavir.9KG351600, Pavir.9KG352500, Pavir.9KG352700, Pavir.9KG352900, Pavir.9KG353100,
Pavir.9KG353300, Pavir.9KG353400, Pavir.9KG353700, Pavir.9KG353900, Pavir.9KG355300, Pavir.9KG356000, Pavir.9KG356300, Pavir.9KG356700, Pavir.9KG358900, Pavir.9KG359100, Pavir.9KG359200, Pavir.9KG359300, Pavir.9KG359500, Pavir.9KG359600, Pavir.9KG359900, Pavir.9KG360400, Pavir.9KG361100, Pavir.9KG361300, Pavir.9KG361600, Pavir.9KG362100, Pavir.9KG362500, Pavir.9KG363200, Pavir.9KG363500, Pavir.9KG364500, Pavir.9KG365300,
Pavir.9KG365500, Pavir.9KG365900, Pavir.9KG366100, Pavir.9KG366300, Pavir.9KG367100, Pavir.9KG367500, Pavir.9KG367600, Pavir.9KG367800, Pavir.9KG367900, Pavir.9KG369100, Pavir.9KG369800, Pavir.9KG369900, Pavir.9KG370300, Pavir.9KG371300, Pavir.9KG371400, Pavir.9KG372000, Pavir.9KG372400, Pavir.9KG373000, Pavir.9KG373500, Pavir.9KG373700, Pavir.9KG374300, Pavir.9KG374700, Pavir.9KG375000, Pavir.9KG375200, Pavir.9KG375400,
Pavir.9KG375900, Pavir.9KG376500, Pavir.9KG377400, Pavir.9KG378300, Pavir.9KG378800, Pavir.9KG379700, Pavir.9KG380900, Pavir.9KG381400, Pavir.9KG382300, Pavir.9KG383000, Pavir.9KG383200, Pavir.9KG383400, Pavir.9KG383500, Pavir.9KG385000, Pavir.9KG385200, Pavir.9KG385500, Pavir.9KG386300, Pavir.9KG386600, Pavir.9KG386700, Pavir.9KG387100, Pavir.9KG387800, Pavir.9KG388000, Pavir.9KG388800, Pavir.9KG390200, Pavir.9KG390800,
Pavir.9KG391000, Pavir.9KG391900, Pavir.9KG392000, Pavir.9KG392500, Pavir.9KG392600, Pavir.9KG392900, Pavir.9KG393000, Pavir.9KG393200, Pavir.9KG393300, Pavir.9KG393500, Pavir.9KG394700, Pavir.9KG396000, Pavir.9KG396600, Pavir.9KG396800, Pavir.9KG397500, Pavir.9KG398200, Pavir.9KG399400, Pavir.9KG400800, Pavir.9KG400900, Pavir.9KG401200, Pavir.9KG402000, Pavir.9KG402600, Pavir.9KG402800, Pavir.9KG403900, Pavir.9KG405200,
Pavir.9KG405800, Pavir.9KG405900, Pavir.9KG406200, Pavir.9KG406500, Pavir.9KG406800, Pavir.9KG406900, Pavir.9KG407000, Pavir.9KG407400, Pavir.9KG408100, Pavir.9KG408600, Pavir.9KG408800, Pavir.9KG410200, Pavir.9KG410500, Pavir.9KG410600, Pavir.9KG411500, Pavir.9KG411600, Pavir.9KG411800, Pavir.9KG411900, Pavir.9KG412200, Pavir.9KG412300, Pavir.9KG412800, Pavir.9KG413100, Pavir.9KG414000, Pavir.9KG414100, Pavir.9KG414300,
Pavir.9KG414500, Pavir.9KG415400, Pavir.9KG415500, Pavir.9KG415800, Pavir.9KG415900, Pavir.9KG416300, Pavir.9KG416700, Pavir.9KG416900, Pavir.9KG417100, Pavir.9KG418600, Pavir.9KG418900, Pavir.9KG419200, Pavir.9KG420100, Pavir.9KG421000, Pavir.9KG421400, Pavir.9KG423000, Pavir.9KG424300, Pavir.9KG425300, Pavir.9KG426600, Pavir.9KG426900, Pavir.9KG427000, Pavir.9KG427200, Pavir.9KG427300, Pavir.9KG427400, Pavir.9KG428000,
Pavir.9KG428500, Pavir.9KG428800, Pavir.9KG429200, Pavir.9KG429800, Pavir.9KG430600, Pavir.9KG430900, Pavir.9KG431300, Pavir.9KG431900, Pavir.9KG432000, Pavir.9KG432400, Pavir.9KG433100, Pavir.9KG433700, Pavir.9KG434600, Pavir.9KG435100, Pavir.9KG435500, Pavir.9KG435600, Pavir.9KG436000, Pavir.9KG437300, Pavir.9KG437400, Pavir.9KG437600, Pavir.9KG437700, Pavir.9KG437800, Pavir.9KG438300, Pavir.9KG439000, Pavir.9KG439300,
Pavir.9KG439900, Pavir.9KG440100, Pavir.9KG440200, Pavir.9KG440400, Pavir.9KG440500, Pavir.9KG440800, Pavir.9KG442100, Pavir.9KG442400, Pavir.9KG442500, Pavir.9KG443200, Pavir.9KG443300, Pavir.9KG443400, Pavir.9KG443700, Pavir.9KG444400, Pavir.9KG444500, Pavir.9KG445100, Pavir.9KG445200, Pavir.9KG445300, Pavir.9KG445400, Pavir.9KG445800, Pavir.9KG446400, Pavir.9KG446900, Pavir.9KG447000, Pavir.9KG447200, Pavir.9KG447400,
Pavir.9KG447900, Pavir.9KG448000, Pavir.9KG448100, Pavir.9KG448600, Pavir.9KG449200, Pavir.9KG449700, Pavir.9KG449800, Pavir.9KG450000, Pavir.9KG450100, Pavir.9KG450500, Pavir.9KG451000, Pavir.9KG452000, Pavir.9KG452200, Pavir.9KG452900, Pavir.9KG453400, Pavir.9KG454400, Pavir.9KG455000, Pavir.9KG455100, Pavir.9KG455300, Pavir.9KG455500, Pavir.9KG455600, Pavir.9KG455700, Pavir.9KG456000, Pavir.9KG456100, Pavir.9KG456400,
Pavir.9KG456500, Pavir.9KG456800, Pavir.9KG457400, Pavir.9KG457800, Pavir.9KG457900, Pavir.9KG458400, Pavir.9KG458500, Pavir.9KG458700, Pavir.9KG459100, Pavir.9KG459400, Pavir.9KG462400, Pavir.9KG462700, Pavir.9KG462800, Pavir.9KG465200, Pavir.9KG465600, Pavir.9KG465900, Pavir.9KG466400, Pavir.9KG466800, Pavir.9KG467400, Pavir.9KG467900, Pavir.9KG468300, Pavir.9KG468600, Pavir.9KG469100, Pavir.9KG469200, Pavir.9KG469300,
Pavir.9KG469700, Pavir.9KG469900, Pavir.9KG470000, Pavir.9KG470200, Pavir.9KG470800, Pavir.9KG470900, Pavir.9KG473300, Pavir.9KG473600, Pavir.9KG474100, Pavir.9KG474200, Pavir.9KG474300, Pavir.9KG476600, Pavir.9KG478300, Pavir.9KG478900, Pavir.9KG479200, Pavir.9KG479800, Pavir.9KG481700, Pavir.9KG482400, Pavir.9KG484000, Pavir.9KG484100, Pavir.9KG484300, Pavir.9KG484400, Pavir.9KG484800, Pavir.9KG485600, Pavir.9KG487300,
Pavir.9KG487400, Pavir.9KG487500, Pavir.9KG487800, Pavir.9KG488600, Pavir.9KG488800, Pavir.9KG488900, Pavir.9KG489000, Pavir.9KG489800, Pavir.9KG489900, Pavir.9KG490900, Pavir.9KG491500, Pavir.9KG493300, Pavir.9KG493500, Pavir.9KG493600, Pavir.9KG494600, Pavir.9KG494700, Pavir.9KG495400, Pavir.9KG495700, Pavir.9KG495900, Pavir.9KG496100, Pavir.9KG496900, Pavir.9KG497000, Pavir.9KG497200, Pavir.9KG497400, Pavir.9KG497600,
Pavir.9KG498400, Pavir.9KG498900, Pavir.9KG499100, Pavir.9KG499200, Pavir.9KG499800, Pavir.9KG500300, Pavir.9KG501100, Pavir.9KG501500, Pavir.9KG501700, Pavir.9KG501900, Pavir.9KG502800, Pavir.9KG503500, Pavir.9KG504300, Pavir.9KG505500, Pavir.9KG505800, Pavir.9KG505900, Pavir.9KG506000, Pavir.9KG506600, Pavir.9KG507000, Pavir.9KG507100, Pavir.9KG507200, Pavir.9KG507300, Pavir.9KG507900, Pavir.9KG508000, Pavir.9KG508200,
Pavir.9KG508900, Pavir.9KG509000, Pavir.9KG509400, Pavir.9KG509800, Pavir.9KG510700, Pavir.9KG510900, Pavir.9KG512400, Pavir.9KG513400, Pavir.9KG513700, Pavir.9KG514100, Pavir.9KG515200, Pavir.9KG515400, Pavir.9KG516000, Pavir.9KG516600, Pavir.9KG519100, Pavir.9KG519200, Pavir.9KG519300, Pavir.9KG520700, Pavir.9KG522700, Pavir.9KG523000, Pavir.9KG523300, Pavir.9KG526500, Pavir.9KG527000, Pavir.9KG527400, Pavir.9KG527600,
Pavir.9KG527700, Pavir.9KG528200, Pavir.9KG529100, Pavir.9KG530100, Pavir.9KG530200, Pavir.9KG530900, Pavir.9KG531300, Pavir.9KG531600, Pavir.9KG531800, Pavir.9KG532200, Pavir.9KG532600, Pavir.9KG534200, Pavir.9KG534500, Pavir.9KG534800, Pavir.9KG535000, Pavir.9KG535100, Pavir.9KG535800, Pavir.9KG537000, Pavir.9KG537300, Pavir.9KG537400, Pavir.9KG537500, Pavir.9KG538500, Pavir.9KG538700, Pavir.9KG538800, Pavir.9KG539900,
Pavir.9KG540000, Pavir.9KG540400, Pavir.9KG540500, Pavir.9KG540800, Pavir.9KG541700, Pavir.9KG541800, Pavir.9KG542300, Pavir.9KG543000, Pavir.9KG544300, Pavir.9KG544800, Pavir.9KG544900, Pavir.9KG545400, Pavir.9KG546900, Pavir.9KG547700, Pavir.9KG547900, Pavir.9KG548600, Pavir.9KG549000, Pavir.9KG549200, Pavir.9KG549600, Pavir.9KG549800, Pavir.9KG549900, Pavir.9KG550000, Pavir.9KG550700, Pavir.9KG550800, Pavir.9KG551300,
Pavir.9KG551700, Pavir.9KG551800, Pavir.9KG552700, Pavir.9KG552800, Pavir.9KG554200, Pavir.9KG554300, Pavir.9KG554400, Pavir.9KG555400, Pavir.9KG555500, Pavir.9KG556200, Pavir.9KG556400, Pavir.9KG558200, Pavir.9KG558800, Pavir.9KG558900, Pavir.9KG560800, Pavir.9KG561200, Pavir.9KG561700, Pavir.9KG562100, Pavir.9KG562500, Pavir.9KG564600, Pavir.9KG564800, Pavir.9KG565000, Pavir.9KG565300, Pavir.9KG565600, Pavir.9KG565800,
Pavir.9KG565900, Pavir.9KG566300, Pavir.9KG566400, Pavir.9KG566500, Pavir.9KG566900, Pavir.9KG567500, Pavir.9KG567600, Pavir.9KG567900, Pavir.9KG568700, Pavir.9KG570700, Pavir.9KG570800, Pavir.9KG571400, Pavir.9KG572000, Pavir.9KG572700, Pavir.9KG574200, Pavir.9KG574500, Pavir.9KG574800, Pavir.9KG575200, Pavir.9KG575300, Pavir.9KG576000, Pavir.9KG576200, Pavir.9KG576700, Pavir.9KG576800, Pavir.9KG576900, Pavir.9KG577000,
Pavir.9KG577100, Pavir.9KG578600, Pavir.9KG579700, Pavir.9KG580100, Pavir.9KG580200, Pavir.9KG580300, Pavir.9KG582200, Pavir.9KG582800, Pavir.9KG583100, Pavir.9KG583200, Pavir.9KG583400, Pavir.9KG584000, Pavir.9KG584300, Pavir.9KG584500, Pavir.9KG585300, Pavir.9KG585400, Pavir.9KG586700, Pavir.9KG587500, Pavir.9KG587900, Pavir.9KG588000, Pavir.9KG588500, Pavir.9KG589000, Pavir.9KG589100, Pavir.9KG589800, Pavir.9KG589900,
Pavir.9KG590400, Pavir.9KG590500, Pavir.9KG591200, Pavir.9KG591500, Pavir.9KG592300, Pavir.9KG592400, Pavir.9KG592500, Pavir.9KG592600, Pavir.9KG592800, Pavir.9KG593800, Pavir.9KG593900, Pavir.9KG594500, Pavir.9KG594600, Pavir.9KG595800, Pavir.9KG595900, Pavir.9KG597100, Pavir.9KG597200, Pavir.9KG597400, Pavir.9KG597800, Pavir.9KG598100, Pavir.9KG598200, Pavir.9KG598300, Pavir.9KG599100, Pavir.9KG599200, Pavir.9KG601400,
Pavir.9KG601500, Pavir.9KG601600, Pavir.9KG601700, Pavir.9KG601800, Pavir.9KG601900, Pavir.9KG602000, Pavir.9KG602100, Pavir.9KG603200, Pavir.9KG604000, Pavir.9KG604400, Pavir.9KG604500, Pavir.9KG604700, Pavir.9KG605400, Pavir.9KG605900, Pavir.9KG606100, Pavir.9KG606800, Pavir.9KG606900, Pavir.9KG607000, Pavir.9KG607200, Pavir.9KG607800, Pavir.9KG608500, Pavir.9KG608800, Pavir.9KG609400, Pavir.9KG609600, Pavir.9KG610400,
Pavir.9KG611000, Pavir.9KG611200, Pavir.9KG611300, Pavir.9KG611500, Pavir.9KG611700, Pavir.9KG612200, Pavir.9KG612400, Pavir.9KG612600, Pavir.9KG613100, Pavir.9KG613500, Pavir.9KG615600, Pavir.9KG617200, Pavir.9KG618000, Pavir.9KG619500, Pavir.9KG619800, Pavir.9KG620300, Pavir.9KG620900, Pavir.9KG621000, Pavir.9KG621300, Pavir.9KG621500, Pavir.9KG621600, Pavir.9KG621700, Pavir.9KG621800, Pavir.9KG621900, Pavir.9KG622000,
Pavir.9KG622700, Pavir.9KG623700, Pavir.9KG624100, Pavir.9KG624200, Pavir.9KG624700, Pavir.9KG624800, Pavir.9KG625300, Pavir.9KG625500, Pavir.9KG625800, Pavir.9KG628500, Pavir.9KG629500, Pavir.9KG629800, Pavir.9KG630500, Pavir.9KG630900, Pavir.9KG631400, Pavir.9KG631500, Pavir.9KG631700, Pavir.9KG631900, Pavir.9KG632300, Pavir.9KG632400, Pavir.9KG633100, Pavir.9KG633200, Pavir.9KG633300, Pavir.9KG633600, Pavir.9KG633900,
Pavir.9KG634300, Pavir.9KG634600, Pavir.9KG634900, Pavir.9KG635400, Pavir.9KG635500, Pavir.9KG635600, Pavir.9KG635700, Pavir.9KG635800, Pavir.9KG635900, Pavir.9KG636200, Pavir.9KG636500, Pavir.9KG637500, Pavir.9KG637600, Pavir.9KG638100, Pavir.9KG638400, Pavir.9KG639900, Pavir.9KG640000, Pavir.9KG640700, Pavir.9KG640800, Pavir.9KG640900, Pavir.9KG641500, Pavir.9KG641600, Pavir.9KG642300, Pavir.9KG642400, Pavir.9KG643000,
Pavir.9KG643300, Pavir.9KG643800, Pavir.9KG643900, Pavir.9KG644300, Pavir.9KG645400, Pavir.9KG645900, Pavir.9KG646200, Pavir.9KG646800, Pavir.9KG647100, Pavir.9KG647500, Pavir.9KG648800, Pavir.9KG649200, Pavir.9KG652200, Pavir.9KG652300, Pavir.9KG652600, Pavir.9KG652700, Pavir.9KG652900, Pavir.9KG653500, Pavir.9KG654600, Pavir.9KG655600, Pavir.9KG655700, Pavir.9NG000500, Pavir.9NG000600, Pavir.9NG000700, Pavir.9NG001100,
Pavir.9NG001600, Pavir.9NG001700, Pavir.9NG001900, Pavir.9NG002100, Pavir.9NG002200, Pavir.9NG002300, Pavir.9NG002500, Pavir.9NG002800, Pavir.9NG003300, Pavir.9NG003700, Pavir.9NG003800, Pavir.9NG004900, Pavir.9NG005800, Pavir.9NG005900, Pavir.9NG006300, Pavir.9NG006400, Pavir.9NG006500, Pavir.9NG007300, Pavir.9NG008100, Pavir.9NG008400, Pavir.9NG008700, Pavir.9NG010700, Pavir.9NG011100, Pavir.9NG011200, Pavir.9NG011500

Regulon: Pavir.9KG336200 targets
